A KEGG organism pathway
Organism: Brachyspira hyodysenteriae ATCC 27164 (Prokaryotes > Bacteria > Spirochaetota > Brachyspira)
Projected from a reference pathway through KEGG orthologs, so not all of it need apply to this organism.

## Reactions
* (S)-2-Methylbutanoyl-CoA => 2-Methylbut-2-enoyl-CoA. (S)-2-Methylbutanoyl-CoA + Acceptor <=> 2-Methylbut-2-enoyl-CoA + Reduced acceptor (R03172, EC 1.3.8.1). Catalysed by butyryl-CoA dehydrogenase: BHYOB78_06580.
* Acetyl-CoA <=> Acetoacetyl-CoA. 2 Acetyl-CoA <=> CoA + Acetoacetyl-CoA (R00238, EC 2.3.1.9). Catalysed by acetyl-CoA C-acetyltransferase: BHYOB78_07695, BHYOB78_02435.
* 2-Methylpropanoyl-CoA => 2-Methylprop-2-enoyl-CoA. 2-Methylpropanoyl-CoA + Acceptor <=> 2-Methylprop-2-enoyl-CoA + Reduced acceptor (R02661, EC 1.3.8.1). Catalysed by butyryl-CoA dehydrogenase: BHYOB78_06580.
* (S)-Methylmalonate semialdehyde => Methylmalonate. (S)-Methylmalonate semialdehyde + NAD+ + H2O <=> Methylmalonate + NADH + H+ (R03869, EC 1.2.1.3). Catalysed by aldehyde dehydrogenase (NAD+): BHYOB78_00175.

Name of this pathway: Valine, leucine and isoleucine degradation - Brachyspira hyodysenteriae ATCC 27164
KEGG pathway bhd00280
Class: Metabolism > Amino acid metabolism
